Urea cycle in Ktedonosporobacter rubrisoli

Class: Nitrogen metabolism. Proteins placed by automatic annotation (unreviewed entries).

Sub-pathway: L-ornithine and urea from L-arginine
Step 1 of 1: arginase (EC 3.5.3.1). Genes: rocF (EPA93_30745, A0A4V0Z0L5)
  L-arginine + H2O = urea + L-ornithine [RHEA:20569]
